Organism: Malus domestica
Source: MapMan bin assignment (PLAZA 5.0)

Factor (3):
MD01G1169300, MD02G1288500, MD07G1038300

Factor (2):
MD03G1000900, MD11G1000100

Factor (3):
MD15G1135700, MD17G1236900, MD05G1194600

MapMan bin: Chromatin organisation > nucleosome remodeling > other chromatin remodeling activities > SSO1653-like group
Identifier: 12.4.8.2
Parent bin: Chromatin organisation > nucleosome remodeling > other chromatin remodeling activities
Child terms with annotated genes: Chromatin organisation > nucleosome remodeling > other chromatin remodeling activities > SSO1653-like group > chromatin remodeling factor (SHPRH) (3); Chromatin organisation > nucleosome remodeling > other chromatin remodeling activities > SSO1653-like group > chromatin remodeling factor (Mot1) (2); Chromatin organisation > nucleosome remodeling > other chromatin remodeling activities > SSO1653-like group > chromatin remodeling factor (ERCC6) (3)
